Riboflavin biosynthesis in Radiobacillus deserti

Class: Cofactor biosynthesis. Proteins placed by automatic annotation (unreviewed entries).

Sub-pathway: 2-hydroxy-3-oxobutyl phosphate from D-ribulose 5-phosphate
Step 1 of 1: 3,4-dihydroxy-2-butanone-4-phosphate synthase (EC 4.1.99.12); GTP cyclohydrolase II (EC 3.5.4.25). Genes: ribBA (FN924_04945, A0A516KDV5)
  D-ribulose 5-phosphate = (2S)-2-hydroxy-3-oxobutyl phosphate + formate + H(+) [RHEA:18457]
  GTP + 4 H2O = 2,5-diamino-6-hydroxy-4-(5-phosphoribosylamino)-pyrimidine + formate + 2 phosphate + 3 H(+) [RHEA:23704]

Sub-pathway: 5-amino-6-(D-ribitylamino)uracil from GTP
Step 2 of 4: diaminohydroxyphosphoribosylaminopyrimidine deaminase (EC 3.5.4.26); 5-amino-6-(5-phosphoribosylamino)uracil reductase (EC 1.1.1.193). Genes: ribD (FN924_04935, A0A516KDV6)
  2,5-diamino-6-hydroxy-4-(5-phosphoribosylamino)-pyrimidine + H2O + H(+) = 5-amino-6-(5-phospho-D-ribosylamino)uracil + NH4(+) [RHEA:21868]
  5-amino-6-(5-phospho-D-ribitylamino)uracil + NADP(+) = 5-amino-6-(5-phospho-D-ribosylamino)uracil + NADPH + H(+) [RHEA:17845]

Sub-pathway: riboflavin from 2-hydroxy-3-oxobutyl phosphate and 5-amino-6-(D-ribitylamino)uracil
Step 1 of 2: 6,7-dimethyl-8-ribityllumazine synthase (EC 2.5.1.78). Genes: ribH (FN924_04950, A0A516KDU1)
  (2S)-2-hydroxy-3-oxobutyl phosphate + 5-amino-6-(D-ribitylamino)uracil = 6,7-dimethyl-8-(1-D-ribityl)lumazine + phosphate + 2 H2O + H(+) [RHEA:26152]
